Tyrosine metabolism in Frankia discariae BCU110501
Subsystem of EMBL GEMs Frankia discariae BCU110501, a genome-scale metabolic model of Frankia discariae BCU110501. It holds 7 reactions and 4 genes.
The model file names no subsystems; reactions are grouped by the subsystem or pathway that their identifiers have in BiGG, VMH, KEGG or MetaCyc, so a group may be only a fragment of its pathway.

1. 4 Hydroxyphenylpyruvateoxygen oxidoreductase, EC 1.13.11.27
   3-(4-Hydroxyphenyl)pyruvate + O2 => CO2 + Homogentisate  (cytosol)
   Genes: WP_020572310.1

2. Homogentisateoxygen 1 2 oxidoreductase  decyclizing, EC 1.13.11.5
   O2 + Homogentisate => H+ + 4 Maleylacetoacetate  (cytosol)

3. Maleylacetoacetate isomerase, EC 5.2.1.2
   4 Maleylacetoacetate => 4 Fumarylacetoacetate  (cytosol)

4. Fumarylacetoacetase, EC 3.7.1.2
   H2O + 4 Fumarylacetoacetate => Acetoacetate + Fumarate + H+  (cytosol)
   Genes: WP_018500760.1

5. 5 carboxymethyl 2 hydroxymuconate delta isomerase, EC 5.3.3.10
   5-Carboxymethyl-2-hydroxymuconate => 5-Carboxy-2-oxohept-3-enedioate  (cytosol)

6. 2-hydroxyhepta-2,4-diene-1,7-dioate isomerase
   2-Hydroxyhepta-2-4-dienedioate <=> 2-Oxohept-3-ene-1,7-dioate  (cytosol)
   Genes: WP_018501344.1 or WP_026240102.1

7. 2-oxo-hept-3-ene-1,7-dioate hydratase, EC 4.2.1.-
   H2O + 2-Oxohept-3-ene-1,7-dioate => 2,4-Dihydroxyhept-2-enedioate  (cytosol)

Genes: WP_020572310.1, WP_018500760.1, WP_018501344.1, WP_026240102.1